Organism: Epidermidibacterium keratini. Proteins placed by automatic annotation (unreviewed entries).

Sub-pathway: L-homocysteine from S-adenosyl-L-homocysteine
Step 1 of 1: adenosylhomocysteinase (EC 3.13.2.1). Genes: ahcY (EK0264_15520, A0A7L4YR11)
  S-adenosyl-L-homocysteine + H2O = L-homocysteine + adenosine [RHEA:21708]

Pathway: L-homocysteine biosynthesis (amino-acid biosynthesis) in Epidermidibacterium keratini.
